MapMan bin: Protein modification > phosphorylation > TKL protein kinase superfamily > protein kinase (PERK)
Species: Lotus japonicus
Database: MapMan bin assignment (MapMan store resource 543)
Identifier: 18.4.1.22
Parent bin: Protein modification > phosphorylation > TKL protein kinase superfamily

Genes assigned to this bin (9):
lotjagi4g1v0116200, lotjagi2g1v0284700, lotjagi4g1v0166700, lotjagi1g1v0570600, lotjagi1g1v0524800, lotjagi2g1v0320700, lotjagi2g1v0217400, lotjagi2g1v0391000, lotjagi3g1v0366300
